Toll-like receptor signaling pathway - Bradysia coprophila
KEGG pathway bcoo04620
Organism: Bradysia coprophila (Eukaryotes > Animals > Insects > Diptera)
Projected from a reference pathway through KEGG orthologs, so not all of it need apply to this organism.
Class: Organismal Systems > Immune system

Specific families of pattern recognition receptors are responsible for detecting microbial pathogens and generating innate immune responses. Toll-like receptors (TLRs) are membrane-bound receptors identified as homologs of Toll in Drosophila. Mammalian TLRs are expressed on innate immune cells, such as macrophages and dendritic cells, and respond to the membrane components of Gram-positive or Gram-negative bacteria. Pathogen recognition by TLRs provokes rapid activation of innate immunity by inducing production of proinflammatory cytokines and upregulation of costimulatory molecules. TLR signaling pathways are separated into two groups: a MyD88-dependent pathway that leads to the production of proinflammatory cytokines with quick activation of NF-{kappa}B and MAPK, and a MyD88-independent pathway associated with the induction of IFN-beta and IFN-inducible genes, and maturation of dendritic cells with slow activation of NF-{kappa}B and MAPK.

[Interactions and regulation (reference wiring, genes placed by orthology)]
- RhoL group (RhoL, Mtl, 119066479 [RAC1], 119073655 [RAC1]) activates Pi3K92E/Pi3K21B.
- Pi3K92E/Pi3K21B indirectly activates Akt.
- Akt indirectly activates Rel.
- 119081078 [MYD88] activates the complex of 119080038 [IRAK1] + 119066680 [IRAK4]/119066682 [IRAK4].
- The complex of 119080038 [IRAK1] + 119066680 [IRAK4]/119066682 [IRAK4] activates Traf6.
- Traf6 activates Tak1.
- Tak1 activates IKKbeta, lic and Mkk4/119074769 [MAP2K7] by phosphorylation.
- IKKbeta phosphorylates cact.
- cact inhibits Rel.
- Mkk4/119074769 [MAP2K7] phosphorylates bsk.
- bsk phosphorylates Jra.
- lic phosphorylates 119082091 [P38].
- 119082091 [P38] activates Jra.
- 119081078 [MYD88] activates Traf6.
- 119085651 [MAP3K7IP1] binds Tab2 and Tak1.
- IKKbeta activates Rel.
- Traf6 activates Tak1.
- Dsor1 phosphorylates rl.
- rl activates Jra.
- 119081078 [MYD88] activates 119080038 [IRAK1].
- 119066680 [IRAK4]/119066682 [IRAK4] binds Traf6.
- 119066680 [IRAK4]/119066682 [IRAK4] activates 119080038 [IRAK1] by phosphorylation.

[Genes]
- Pi3K92E (119079340): phosphatidylinositol 4,5-bisphosphate 3-kinase catalytic subunit beta isoform [K00922; EC 2.7.1.153]
- 119073136: procathepsin L-like [K01371; EC 3.4.22.38]
- 119085437: uncharacterized protein LOC119085437 [K01371; EC 3.4.22.38]
- Rel (119074550): nuclear factor NF-kappa-B p105 subunit [K02580]
- Pi3K21B (119085220): phosphatidylinositol 3-kinase regulatory subunit gamma [K02649]
- Traf6 (119071533): TNF receptor-associated factor 6 [K03175; EC 2.3.2.27]
- Dsor1 (119077584): dual specificity mitogen-activated protein kinase kinase dSOR1 [K04368; EC 2.7.12.2]
- rl (119082390): mitogen-activated protein kinase ERK-A [K04371; EC 2.7.11.24]
- 119066479: ras-related protein Rac1 [K04392]
- 119073655: ras-like GTP-binding protein RhoL isoform X1 [K04392]
- RhoL (119083989): ras-like GTP-binding protein RhoL [K04392]
- Mtl (119085062): ras-related C3 botulinum toxin substrate 1 [K04392]
- 119074810: caspase-8-like isoform X1 [K04398; EC 3.4.22.61]
- 119085651: TAK1-binding protein 1 [K04403]
- Tab2 (119085352): TAK1-binding protein 2 [K04404]
- Tak1 (119068547): mitogen-activated protein kinase kinase kinase 7 [K04427; EC 2.7.11.25]
- Mkk4 (119074825): dual specificity mitogen-activated protein kinase kinase 4 isoform X1 [K04430; EC 2.7.12.2]
- 119074769: dual specificity mitogen-activated protein kinase kinase hemipterous-like isoform X1 [K04431; EC 2.7.12.2]
- lic (119085586): dual specificity mitogen-activated protein kinase kinase 6 [K04432; EC 2.7.12.2]
- bsk (119078838): stress-activated protein kinase JNK isoform X1 [K04440; EC 2.7.11.24]
- 119082091: mitogen-activated protein kinase p38b-like isoform X1 [K04441; EC 2.7.11.24]
- Jra (119073609): transcription factor AP-1 [K04448]
- Akt (119076679): RAC serine/threonine-protein kinase [K04456; EC 2.7.11.1]
- 119081078: myeloid differentiation primary response protein MyD88 [K04729]
- 119080038: serine/threonine-protein kinase pelle isoform X1 [K04730; EC 2.7.11.1]
- 119066680: protein Tube-like isoform X1 [K04733; EC 2.7.11.1]
- 119066682: protein Tube-like isoform X1 [K04733; EC 2.7.11.1]
- cact (119066773): NF-kappa-B inhibitor cactus isoform X1 [K04734]
- 119085941: toll-interacting protein [K05402]
- IKKepsilon (119078662): inhibitor of nuclear factor kappa-B kinase subunit epsilon [K05410; EC 2.7.11.10]
- IKKbeta (119081411): inhibitor of nuclear factor kappa-B kinase subunit beta [K07209; EC 2.7.11.10]
